PRKDC: predicted functional interactions
Reactome functional interaction network. Organism: Homo sapiens.

PRKDC has a predicted functional interaction (classifier score) with ACTL6A (0.90), ANXA2 (0.88), ATM (0.96), ATR (0.94), BRCA1 (0.92), CBX3 (0.88), CDC5L (0.90), CDK9 (0.88), CHD4 (0.92), CHEK1 (0.93), CHEK2 (0.89), CSNK1A1 (0.90), CSNK2A1 (0.92), CSNK2A2 (0.88), DCAF1 (0.91), DDX5 (0.88), ECT2 (0.90), ELAVL1 (0.90), EP300 (0.89), FLNA (0.88), GTF2I (0.91), H2AX (0.93), HDAC2 (0.91), HDGF (0.88), HELLS (0.89), HMGA1 (0.88), HNRNPC (0.88), HSBP1 (0.91), HSP90AA1 (0.93), HSP90AB1 (0.91), HSPA5 (0.93), IGFBP3 (0.88), ILF3 (0.93), JUP (0.88), MATR3 (0.88), MDC1 (0.91), MSH2 (0.89), MSH6 (0.92), MTA2 (0.91), MTOR (0.93), NAA15 (0.91), NBN (0.93), NFKB1 (0.90), NPM1 (0.92), PARP1 (0.93), PCBP1 (0.89), PCNA (0.94), PDS5A (0.90), PHGDH (0.88), POLD1 (0.89), POMK (0.89), POT1 (0.89), PRPF19 (0.93), RBBP8 (0.91), RBM14 (0.88), RECQL4 (0.90), RECQL5 (0.89), RFC2 (0.88), RIF1 (0.90), RNF4 (0.89), RPA1 (0.90), RPA2 (0.89), RRP1B (0.92), RUVBL1 (0.89), RUVBL2 (0.88), SF3B1 (0.88), SFPQ (0.89), SMARCA5 (0.92), SMC1A (0.92), SMC3 (0.95), SP1 (0.91), SSRP1 (0.93), SUPT16H (0.92), TERF1 (0.90), TINF2 (0.89), TOP1 (0.92), TOP2A (0.90), TRIM28 (0.90), UBR5 (0.94), USP7 (0.92), WRN (0.94), XRCC1 (0.89), YBX1 (0.91), YWHAB (0.90), YWHAG (0.88), YWHAZ (0.88).